Organism: Cucumis sativus
Source: MapMan bin assignment (MapMan store resource 536)

Exocyst complex recruiting factor (1):
csav3_6g034470

Regulatory protein (5):
csav3_1g030890, csav3_2g024570, csav3_6g006820, csav3_6g035940, csav3_7g031550

Regulatory protein (1):
csav3_6g050790

MapMan bin: Cytoskeleton organisation > microtubular network > microtubule dynamics > cortical microtubule organisation
Identifier: 20.1.5.5
Parent bin: Cytoskeleton organisation > microtubular network > microtubule dynamics
Child terms with annotated genes: Cytoskeleton organisation > microtubular network > microtubule dynamics > cortical microtubule organisation > Exocyst complex recruiting factor (VETH) (1); Cytoskeleton organisation > microtubular network > microtubule dynamics > cortical microtubule organisation > regulatory protein (CORD) (5); Cytoskeleton organisation > microtubular network > microtubule dynamics > cortical microtubule organisation > regulatory protein (IPGA) (1)
